MapMan bin: Redox homeostasis > ascorbate-based redox regulation > dehydroascorbate reductase (DHAR)
Species: Magnolia biondii
Database: MapMan bin assignment (PLAZA 5.0)
Identifier: 10.5.3
Parent bin: Redox homeostasis > ascorbate-based redox regulation

Genes assigned to this bin (2):
- MBI14_g32000_MAGBIO
- MBI05_g07855_MAGBIO
